Aromatic Compound degradation in Catalinimonas alkaloidigena DSM 25186
Subsystem of EMBL GEMs Catalinimonas alkaloidigena DSM 25186, a genome-scale metabolic model of Catalinimonas alkaloidigena DSM 25186. It holds 5 reactions and 3 genes.
The model file names no subsystems; reactions are grouped by the subsystem or pathway that their identifiers have in BiGG, VMH, KEGG or MetaCyc, so a group may be only a fragment of its pathway.

reaction | equation | compartment | EC | gene rule | PMID
BSCT: Benzoylsuccinyl-CoA thiolase | CoA + 4 H+ + O-Succinylbenzoyl-CoA <-> Succinyl-CoA + Benzoyl-CoA | cytosol | - | - | -
SUCBZT2: Succinyl:4-hydroxybenzoate CoA transferase | 4-Hydroxybenzoate + Succinyl-CoA <-> Succinate + 4 hydroxybenoyl CoA | cytosol | - | - | -
4HBZR: 4-hydroxybenzoylCoA reducatse | 6 H+ + 4 hydroxybenoyl CoA + Ferredoxin (reduced form 4:2) -> H2O + Benzoyl-CoA + Ferredoxin (oxidized form 4:2) | cytosol | - | WP_089678696.1 and WP_089678698.1 and WP_089679507.1 | -
BZALDH: Benzyl alcohol dehydrogenase | NAD+ + Benzyl alcohol <-> H+ + NADH + Benzaldehyde | cytosol | 1.1.1.90 | - | -
BZDH: Benzaldehyde dehydrogenase | H2O + NAD+ + Benzaldehyde -> 2 H+ + NADH + Benzoate | cytosol | 1.2.1.29 | - | -